4-amino-4-deoxy-alpha-L-arabinose undecaprenyl phosphate biosynthesis in Photorhabdus aegyptia

Class: Glycolipid biosynthesis. Proteins placed by automatic annotation (unreviewed entries).

Sub-pathway: 4-amino-4-deoxy-alpha-L-arabinose undecaprenyl phosphate from UDP-4-deoxy-4-formamido-beta-L-arabinose and undecaprenyl phosphate
Step 1 of 2: undecaprenyl-phosphate 4-deoxy-4-formamido-L-arabinose transferase (EC 2.4.2.53). Genes: arnC (BA1DRAFT_00587, A0A022PMV0)
  UDP-4-deoxy-4-formamido-beta-L-arabinose + di-trans,octa-cis-undecaprenyl phosphate = 4-deoxy-4-formamido-alpha-L-arabinopyranosyl di-trans,octa-cis-undecaprenyl phosphate + UDP [RHEA:27722]
Step 2 of 2: 4-deoxy-4-formamido-L-arabinose-phosphoundecaprenol deformylase (EC 3.5.1.n3). Genes: arnD (BA1DRAFT_00585, A0A022PL56)
  4-deoxy-4-formamido-alpha-L-arabinopyranosyl di-trans,octa-cis-undecaprenyl phosphate + H2O = 4-amino-4-deoxy-alpha-L-arabinopyranosyl di-trans,octa-cis-undecaprenyl phosphate + formate [RHEA:27734]
